UMP biosynthesis via de novo pathway in Collinsella acetigenes

Class: Pyrimidine metabolism. Proteins placed by automatic annotation (unreviewed entries).

Sub-pathway: (S)-dihydroorotate from bicarbonate
Step 1 of 3: carbamoyl-phosphate synthase (glutamine-hydrolyzing) (EC 6.3.5.5); glutaminase (EC 3.5.1.2). Genes: carA (HF320_07415, A0A7X9UCU2)
  hydrogencarbonate + L-glutamine + 2 ATP + H2O = carbamoyl phosphate + L-glutamate + 2 ADP + phosphate + 2 H(+) [RHEA:18633]
  L-glutamine + H2O = L-glutamate + NH4(+) [RHEA:15889]
Step 1 of 3: carbamoyl-phosphate synthase (glutamine-hydrolyzing) (EC 6.3.5.5); carbamoyl-phosphate synthase (ammonia) (EC 6.3.4.16). Genes: carB (HF320_07410, A0A7X9UCU3)
  hydrogencarbonate + L-glutamine + 2 ATP + H2O = carbamoyl phosphate + L-glutamate + 2 ADP + phosphate + 2 H(+) [RHEA:18633]
  hydrogencarbonate + NH4(+) + 2 ATP = carbamoyl phosphate + 2 ADP + phosphate + 2 H(+) [RHEA:18029]
Step 2 of 3: aspartate carbamoyltransferase (EC 2.1.3.2). Genes: pyrB (HF320_05280, A0A7X9UC85)
  carbamoyl phosphate + L-aspartate = N-carbamoyl-L-aspartate + phosphate + H(+) [RHEA:20013]
Step 3 of 3: dihydroorotase (EC 3.5.2.3). Genes: pyrC (HF320_05275, A0A7X9UC31)
  (S)-dihydroorotate + H2O = N-carbamoyl-L-aspartate + H(+) [RHEA:24296]

Sub-pathway: UMP from orotate
Step 1 of 2: orotate phosphoribosyltransferase (EC 2.4.2.10). Genes: pyrE (HF320_08550, A0A7X9UD88)
  orotidine 5'-phosphate + diphosphate = orotate + 5-phospho-alpha-D-ribose 1-diphosphate [RHEA:10380]
Step 2 of 2: orotidine-5'-phosphate decarboxylase (EC 4.1.1.23). Genes: pyrF (HF320_05260, A0A7X9UC24)
  orotidine 5'-phosphate + H(+) = UMP + CO2 [RHEA:11596]

Not placed at a step:
Member. Genes: pyrD (HF320_05265, A0A7X9UCM3)
  (S)-dihydroorotate + A = orotate + AH2 [RHEA:18073]
